Lysine degradation - Cupriavidus malaysiensis
KEGG pathway cup00310
Organism: Cupriavidus malaysiensis (Prokaryotes > Bacteria > Betaproteobacteria > Cupriavidus)
The steps and any description are KEGG's general ones. This genome's genes are matched to them by orthology.
Class: Metabolism > Amino acid metabolism

Reactions
- 5-Oxopentanoate <=> Glutarate. 5-Oxopentanoate + NAD+ + H2O <=> Glutarate + NADH + H+ (R02401, EC 1.2.1.20). Catalysed by succinate-semialdehyde dehydrogenase / glutarate-semialdehyde dehydrogenase: gabD (BKK80_19940), gabD (BKK80_20950), BKK80_22255, gabD (BKK80_24475), gabD (BKK80_31540), BKK80_32170.
- Glutarate => Glutaryl-CoA. Glutarate + Succinyl-CoA <=> Glutaryl-CoA + Succinate (R13035, EC 2.8.3.-). Catalysed by glutaryl-CoA transferase: BKK80_16430, BKK80_26855, BKK80_34020.
- Glutaryl-CoA => Crotonoyl-CoA. Glutaryl-CoA + Electron-transferring flavoprotein <=> Crotonoyl-CoA + Reduced electron-transferring flavoprotein + CO2 (R02488, EC 1.3.8.6). Catalysed by glutaryl-CoA dehydrogenase: BKK80_16645.
- Crotonoyl-CoA => (S)-3-Hydroxybutanoyl-CoA. (S)-3-Hydroxybutanoyl-CoA <=> Crotonoyl-CoA + H2O (R03026, EC 4.2.1.17). Catalysed by enoyl-CoA hydratase: BKK80_18760.
- Acetoacetyl-CoA => Acetyl-CoA. 2 Acetyl-CoA <=> CoA + Acetoacetyl-CoA (R00238, EC 2.3.1.9). Catalysed by acetyl-CoA C-acetyltransferase: BKK80_02570, BKK80_10390, BKK80_12820, BKK80_12860, BKK80_26580, BKK80_29085, BKK80_34010.
- L-Lysine <=> D-Lysine (R00460, EC 5.1.1.10). Catalysed by amino-acid racemase: BKK80_11410.
- Delta1-Piperideine-2-carboxylate => L-Pipecolate. L-Pipecolate + NADP+ <=> Delta1-Piperideine-2-carboxylate + NADPH + H+ (R02203, EC 1.5.1.1). Catalysed by 1-piperideine-2-carboxylate/1-pyrroline-2-carboxylate reductase [NAD(P)H]: BKK80_00785.
- L-2-Aminoadipate 6-semialdehyde <=> L-2-Aminoadipate (R13037). Catalysed by L-aminoadipate-semialdehyde dehydrogenase: BKK80_19095.
- [Dihydrolipoyllysine-residue succinyltransferase] S-glutaryldihydrolipoyllysine => Glutaryl-CoA. Glutaryl-CoA + Enzyme N6-(dihydrolipoyl)lysine <=> CoA + [Dihydrolipoyllysine-residue succinyltransferase] S-glutaryldihydrolipoyllysine (R02571, EC 2.3.1.61). Catalysed by 2-oxoglutarate dehydrogenase E2 component (dihydrolipoamide succinyltransferase): BKK80_14560.
- Enzyme N6-(dihydrolipoyl)lysine => Enzyme N6-(lipoyl)lysine. Enzyme N6-(dihydrolipoyl)lysine + NAD+ <=> Enzyme N6-(lipoyl)lysine + NADH + H+ (R07618, EC 1.8.1.4). Catalysed by dihydrolipoyl dehydrogenase: BKK80_13110, BKK80_14555, BKK80_29170, BKK80_31530.
- D-Lysine <=> 6-Amino-2-oxohexanoate. D-Lysine + 2-Oxo acid <=> 6-Amino-2-oxohexanoate + D-Amino acid (R02851, EC 2.6.1.21). Catalysed by D-alanine transaminase: BKK80_10470.
- Delta1-Piperideine-2-carboxylate => L-Pipecolate. L-Pipecolate + NAD+ <=> Delta1-Piperideine-2-carboxylate + NADH + H+ (R02201, EC 1.5.1.1). Catalysed by 1-piperideine-2-carboxylate/1-pyrroline-2-carboxylate reductase [NAD(P)H]: BKK80_00785.
- 4-Trimethylammoniobutanal => 4-Trimethylammoniobutanoate. 4-Trimethylammoniobutanal + NAD+ + H2O <=> 4-Trimethylammoniobutanoate + NADH + H+ (R03283, EC 1.2.1.3). Catalysed by aldehyde dehydrogenase (NAD+): BKK80_06165, BKK80_10510.

Compounds on the reference map, across all species
Acetyl-CoA; 2-Oxoglutarate; Glycine; Succinate; L-Lysine; Thiamin diphosphate; Butanoyl-CoA; Acetoacetate; 2-Oxoadipate; Acetoacetyl-CoA; L-Pipecolate; 5-Aminopentanoate; N6-(L-1,3-Dicarboxypropyl)-L-lysine; (S)-2,3,4,5-Tetrahydropyridine-2-carboxylate; Carnitine; Glutarate; Glutaryl-CoA; D-Lysine; Crotonoyl-CoA; L-2-Aminoadipate; 5-Aminopentanamide; (R)-2-Hydroxyglutarate; (3S)-3,6-Diaminohexanoate; (S)-3-Hydroxybutanoyl-CoA; 4-Trimethylammoniobutanal; 4-Trimethylammoniobutanoate; (3S,5S)-3,5-Diaminohexanoate; Procollagen 5-hydroxy-L-lysine; (3S)-3-Hydroxy-N6,N6,N6-trimethyl-L-lysine; Cadaverine; Protein lysine; N6-Acetyl-L-lysine; 5-Acetamidopentanoate; (S)-2-Hydroxyglutarate; 6-Amino-2-oxohexanoate; 5-Oxopentanoate; 5-Phosphooxy-L-lysine; (S)-5-Amino-3-oxohexanoic acid; N6,N6,N6-Trimethyl-L-lysine; D-Lysopine; L-2-Aminoadipate 6-semialdehyde; Delta1-Piperideine-2-carboxylate; 5-(D-Galactosyloxy)-L-lysine-procollagen; (2R,5S)-2,5-Diaminohexanoate; L-3-Aminobutyryl-CoA; Protein N6-methyl-L-lysine; Protein N6,N6-dimethyl-L-lysine; Protein N6,N6,N6-trimethyl-L-lysine; 6-Acetamido-2-oxohexanoate; 2-Amino-5-oxohexanoate; [Dihydrolipoyllysine-residue succinyltransferase] S-glutaryldihydrolipoyllysine; 5-Aminopentanal; Enzyme N6-(lipoyl)lysine; Enzyme N6-(dihydrolipoyl)lysine; L-Hydroxylysine; 4-Carboxy-1-hydroxybutyryl-ThPP

Related pathways
- Citrate cycle (TCA cycle); Lysine biosynthesis; Biotin metabolism
